6-hydroxymethyl-dihydropterin diphosphate biosynthesis I

Organism: Theobroma cacao
Source: CocoaCyc enzyme list, placed on PMN pathways by enzyme name (computationally predicted pathway/genome database)

Reaction steps:
1. GTP + H2O => H+ + formate + 7,8-dihydroneopterin 3'-triphosphate (EC 3.5.4.16; GTP-CYCLOHYDRO-I-RXN)
   enzyme: GTP cyclohydrolase I, encoded by Thecc.01G216800
2. 7,8-dihydroneopterin 3'-triphosphate + H2O => H+ + 7,8-dihydroneopterin 3'-phosphate + diphosphate (EC 3.6.1.67; H2NEOPTERINP3PYROPHOSPHOHYDRO-RXN)
   no enzyme is linked to this step in the database
3. 7,8-dihydroneopterin 3'-phosphate + H2O => D-erythro-7,8-dihydroneopterin + phosphate (EC 3.6.1; DIHYDRONEOPTERIN-MONO-P-DEPHOS-RXN)
   no enzyme is linked to this step in the database
4. D-erythro-7,8-dihydroneopterin => glycolaldehyde + 6-(hydroxymethyl)-7,8-dihydropterin (EC 4.1.2.25; H2NEOPTERINALDOL-RXN)
   enzyme: dihydroneopterin aldolase, encoded by Thecc.05G108100
5. 6-(hydroxymethyl)-7,8-dihydropterin + ATP => H+ + (7,8-dihydropterin-6-yl)methyl diphosphate + AMP (EC 2.7.6.3; H2PTERIDINEPYROPHOSPHOKIN-RXN)
   enzyme: 2-amino-4-hydroxy-6-hydroxymethyldihydropteridine diphosphokinase, encoded by Thecc.02G327800, Thecc.02G327500

Genes (4): Thecc.01G216800, Thecc.05G108100, Thecc.02G327800, Thecc.02G327500

Identifier: PWY-6147
Pathway class: 6-Hydroxymethyl-Dihydropterin Diphosphate Biosynthesis
Evidence in the reference record: experimental

Summary (from the reference record of this pathway):
6-hydroxymethyl-dihydropterin diphosphate is the pterin precursor for the biosynthesis of several important cofactors, including tetrahydrofolate, methanopterin and sarcinapterin. This pterin is synthesized from GTP in a pathway that starts with GTP cyclohydrolase I, which converts GTP into 7,8-dihydroneopterin triphosphate. The triphosphate motif is removed by process that is still not completely understood, and the resulting 7,8-dihydro-D-neopterin is converted to 6-hydroxymethyl-7,8-dihydropterin by dihydroneopterin aldolase (FolB). In plants the pterin moiety is formed from GTP in the cytosol.
